Pathway: Porphyrin metabolism - Shewanella yunxiaonensis
KEGG pathway syk00860
Organism: Shewanella yunxiaonensis (Prokaryotes > Bacteria > other Gammaproteobacteria > Shewanella)
Derived from the reference map by orthology, which does not show that the pathway is active here.
Class: Metabolism > Metabolism of cofactors and vitamins

Heme biosynthesis, plants and bacteria, glutamate => heme (module M00121, complete in this genome):
1) L-Glutamate => L-Glutamyl-tRNA(Glu). tRNA(Glu) + L-Glutamate + ATP <=> L-Glutamyl-tRNA(Glu) + Diphosphate + AMP (R05578, EC 6.1.1.17). Catalysed by glutamyl-tRNA synthetase: gltX (KDN34_05910).
2) L-Glutamyl-tRNA(Glu) => (S)-4-Amino-5-oxopentanoate. L-Glutamyl-tRNA(Glu) + NADPH + H+ <=> (S)-4-Amino-5-oxopentanoate + tRNA(Glu) + NADP+ (R04109, EC 1.2.1.70). Catalysed by glutamyl-tRNA reductase: hemA (KDN34_12440).
3) (S)-4-Amino-5-oxopentanoate => 5-Aminolevulinate. 5-Aminolevulinate <=> (S)-4-Amino-5-oxopentanoate (R02272, EC 5.4.3.8). Catalysed by glutamate-1-semialdehyde 2,1-aminomutase: hemL (KDN34_12125).
4) 5-Aminolevulinate => Porphobilinogen. 2 5-Aminolevulinate <=> Porphobilinogen + 2 H2O (R00036, EC 4.2.1.24). Catalysed by porphobilinogen synthase: hemB (KDN34_09615).
5) Porphobilinogen => Hydroxymethylbilane. 4 Porphobilinogen + H2O <=> Hydroxymethylbilane + 4 Ammonia (R00084, EC 2.5.1.61). Catalysed by hydroxymethylbilane synthase: hemC (KDN34_01640).
6) Hydroxymethylbilane => Uroporphyrinogen III. Hydroxymethylbilane <=> Uroporphyrinogen III + H2O (R03165, EC 4.2.1.75). Catalysed by uroporphyrinogen-III synthase: KDN34_01635.
7) Uroporphyrinogen III => Coproporphyrinogen III. Uroporphyrinogen III <=> Coproporphyrinogen III + 4 CO2 (R03197, EC 4.1.1.37). Catalysed by uroporphyrinogen decarboxylase: hemE (KDN34_01435).
8) Coproporphyrinogen III => Protoporphyrinogen IX. Coproporphyrinogen III + Oxygen <=> Protoporphyrinogen IX + 2 CO2 + 2 H2O (R03220, EC 1.3.3.3). Catalysed by coproporphyrinogen III oxidase: hemF (KDN34_00140). Alternatively: Coproporphyrinogen III + 2 S-Adenosyl-L-methionine <=> Protoporphyrinogen IX + 2 CO2 + 2 L-Methionine + 2 5'-Deoxyadenosine (R06895, EC 1.3.98.3). Catalysed by oxygen-independent coproporphyrinogen III oxidase: hemN (KDN34_17205).
9) Protoporphyrinogen IX => Protoporphyrin. Protoporphyrinogen IX + 3 Quinone <=> Protoporphyrin + 3 Hydroquinone (R09489, EC 1.3.5.3). Catalysed by menaquinone-dependent protoporphyrinogen oxidase: hemG (KDN34_00075), hemG (KDN34_00085), hemG (KDN34_03340).
10) Protoporphyrin => Heme. Protoporphyrin + Fe2+ <=> Heme + 2 H+ (R00310, EC 4.98.1.1). Catalysed by protoporphyrin/coproporphyrin ferrochelatase: hemH (KDN34_06280).

Siroheme biosynthesis, glutamyl-tRNA => siroheme (module M00846, partly present):
1) L-Glutamyl-tRNA(Glu) => (S)-4-Amino-5-oxopentanoate. Reaction R04109 (hemA), as in step 2 of module M00121.
2) (S)-4-Amino-5-oxopentanoate => 5-Aminolevulinate. Reaction R02272 (hemL), as in step 3 of module M00121.
3) 5-Aminolevulinate => Porphobilinogen. Reaction R00036 (hemB), as in step 4 of module M00121.
4) Porphobilinogen => Hydroxymethylbilane. Reaction R00084 (hemC), as in step 5 of module M00121.
5) Hydroxymethylbilane => Uroporphyrinogen III. Reaction R03165 (KDN34_01635), as in step 6 of module M00121.
6) Uroporphyrinogen III => Precorrin 2. 2 S-Adenosyl-L-methionine + Uroporphyrinogen III <=> 2 S-Adenosyl-L-homocysteine + Precorrin 2 (R03194, EC 2.1.1.107). Catalysed by uroporphyrin-III C-methyltransferase: cobA (KDN34_03330), cobA (KDN34_06550); uroporphyrin-III C-methyltransferase: KDN34_01630.
7) Precorrin 2 => Sirohydrochlorin. Precorrin 2 + NAD+ <=> Sirohydrochlorin + NADH + H+ (R03947, EC 1.3.1.76). Catalysed by precorrin-2 dehydrogenase: KDN34_06115.
8) Sirohydrochlorin => Siroheme. Reaction R02864. No gene is listed for this step.

Cobalamin biosynthesis, cobyrinate a,c-diamide => cobalamin (module M00122, partly present):
1) Cob(II)yrinate a,c diamide => Adenosyl cobyrinate a,c diamide. 2 ATP + 2 Cob(II)yrinate a,c diamide + [Reduced NADPH---hemoprotein reductase] <=> 2 Triphosphate + 2 Adenosyl cobyrinate a,c diamide + [Oxidized NADPH---hemoprotein reductase] (R12184, EC 2.5.1.17). Catalysed by cob(I)alamin adenosyltransferase: cobO (KDN34_02780).
2) Adenosyl cobyrinate a,c diamide => Adenosyl cobyrinate hexaamide. Reaction R05225. No gene is listed for this step.
3) Adenosyl cobyrinate hexaamide => Adenosyl cobinamide. ATP + Adenosyl cobyrinate hexaamide + (R)-1-Aminopropan-2-ol <=> ADP + Orthophosphate + Adenosyl cobinamide (R07302, EC 6.3.1.10). Catalysed by adenosylcobinamide-phosphate synthase: KDN34_12060.
4) Adenosyl cobinamide => Adenosyl cobinamide phosphate. Reaction R05221 or R06558. No gene is listed for this step.
  Alternative to steps 3-4: Adenosyl cobyrinate hexaamide => Adenosyl cobinamide phosphate. Adenosyl cobyrinate hexaamide + D-1-Aminopropan-2-ol O-phosphate + ATP <=> Adenosyl cobinamide phosphate + ADP + Orthophosphate (R06529, EC 6.3.1.10). Catalysed by adenosylcobinamide-phosphate synthase: KDN34_12060.
5) Adenosyl cobinamide phosphate => Adenosine-GDP-cobinamide. Reaction R05222. No gene is listed for this step.
6) New starting compound: Dimethylbenzimidazole => N1-(5-Phospho-alpha-D-ribosyl)-5,6-dimethylbenzimidazole. Nicotinate D-ribonucleotide + Dimethylbenzimidazole <=> Nicotinate + N1-(5-Phospho-alpha-D-ribosyl)-5,6-dimethylbenzimidazole + H+ (R04148, EC 2.4.2.21). Catalysed by nicotinate-nucleotide--dimethylbenzimidazole phosphoribosyltransferase: cobT (KDN34_02770).
7) N1-(5-Phospho-alpha-D-ribosyl)-5,6-dimethylbenzimidazole => alpha-Ribazole. N1-(5-Phospho-alpha-D-ribosyl)-5,6-dimethylbenzimidazole + H2O <=> alpha-Ribazole + Orthophosphate (R04594, EC 3.1.3.73). Catalysed by alpha-ribazole phosphatase: KDN34_02755.
8) Adenosine-GDP-cobinamide + alpha-Ribazole => Cobamide coenzyme. Cobamide coenzyme + GMP <=> Adenosine-GDP-cobinamide + alpha-Ribazole (R05223, EC 2.7.8.26). Catalysed by adenosylcobinamide-GDP ribazoletransferase: KDN34_02775.

Further reactions:
  Coproporphyrin III => Fe-coproporphyrin III. Fe-coproporphyrin III + 2 H+ <=> Coproporphyrin III + Fe2+ (R11329, EC 4.99.1.9). Catalysed by protoporphyrin/coproporphyrin ferrochelatase: hemH.
  Cob(I)yrinate a,c diamide => Adenosyl cobyrinate a,c diamide. Cob(I)yrinate a,c diamide + ATP <=> Adenosyl cobyrinate a,c diamide + Triphosphate (R05220, EC 2.5.1.17). Catalysed by cob(I)alamin adenosyltransferase: cobO.
  Uroporphyrinogen I => Coproporphyrinogen I. Uroporphyrinogen I <=> Coproporphyrinogen I + 4 CO2 (R04972, EC 4.1.1.37). Catalysed by uroporphyrinogen decarboxylase: hemE.
  Fe2+ => Fe3+. Oxygen + 4 Fe2+ + 4 H+ <=> 4 Fe3+ + 2 H2O (R00078, EC 1.16.3.1). Catalysed by bacterioferritin: bfr (KDN34_12240), bfr (KDN34_12245).
  Heme => Heme O. Heme + H2O + trans,trans-Farnesyl diphosphate <=> Heme O + Diphosphate (R07411, EC 2.5.1.141). Catalysed by heme o synthase: cyoE (KDN34_17260).
  Cob(I)alamin => Cobamide coenzyme. ATP + Cob(I)alamin <=> Triphosphate + Cobamide coenzyme (R01492, EC 2.5.1.17). Catalysed by cob(I)alamin adenosyltransferase: cobO.
  Cobinamide => Adenosyl cobinamide. ATP + Cobinamide <=> Triphosphate + Adenosyl cobinamide (R07268, EC 2.5.1.17). Catalysed by cob(I)alamin adenosyltransferase: cobO.

Modules complete in this genome:
  Heme biosynthesis, plants and bacteria, glutamate => heme (M00121)
